TIGD1
Organism: Homo sapiens
Evidence: text mining, prediction, high-throughput screens or automatic expansion of pathway diagrams; not curated as such by hand
Identifier: Q96MW7
Protein name: Tigger transposable element-derived protein 1

Text-mined or predicted regulation:
- Transcription factors without a cited paper, each regulates transcription of TIGD1: GABPA [ENCODE-proximal]